Tyrosine metabolism in Streptococcus thermophilus ND03
Subsystem of AGORA2 Streptococcus thermophilus ND03, a genome-scale metabolic model of Streptococcus thermophilus ND03, version 2.01. It holds 6 reactions and 26 genes.

1. 3, 4-Dihydroxyphenylethyleneglycol:NAD+ Oxidoreductase, EC 1.1.1.1
   3,4-Dihydroxymandelaldehyde + H+ + NADH <=> 3,4-Dihydroxyphenylethyleneglycol + NAD+  (cytosol)
   Genes: STND_RS08950 or STND_RS08955 or STND_RS08960 or WP_014608756.1 or WP_014608246.1 or STND_RS04530 or STND_RS04340 or WP_037623252.1 or STND_RS04345 or STND_RS08945 or WP_041827424.1 or STND_RS08940

2. 3-Maleylpyruvate cis-trans-isomerase
   Maleylpyruvate <=> 3-Fumarylpyruvate  (cytosol)
   Genes: WP_037622990.1

3. prephenate dehydrogenase, EC 1.3.1.12
   NAD+ + Prephenate => 3-(4-hydroxyphenyl)pyruvate + CO2 + NADH  (cytosol)
   Genes: 767463.3.688_15.peg

4. Tyrosine Transaminase, EC 2.6.1.1, 2.6.1.5, 2.6.1.57, 2.6.1.9
   2-Oxoglutarate + L-tyrosine <=> 3-(4-hydroxyphenyl)pyruvate + L-glutamate  (cytosol)
   Genes: 767463.3.1255_20.peg or 767463.3.1512_21.peg or 767463.3.29_18.peg or 767463.3.854_21.peg

5. PrephenateNADP+ oxidoreductase(decarboxylating), EC 1.3.1.13
   NADP+ + Prephenate => 3-(4-hydroxyphenyl)pyruvate + CO2 + NADPH  (cytosol)
   Genes: WP_011680945.1 or STND_RS03340

6. ATP:[protein]-L-tyrosine O-phosphotransferase (receptor-type)
   ATP + H+ + Protein tyrosine <=> Protein Tyrosine Phosphate + ADP  (cytosol)
   Genes: WP_041827318.1 or WP_014608473.1 or STND_RS06370 or WP_011225814.1 or WP_011225813.1 or WP_014608575.1

Genes: STND_RS08950, STND_RS08955, STND_RS08960, WP_014608756.1, WP_014608246.1, STND_RS04530, STND_RS04340, WP_037623252.1, STND_RS04345, STND_RS08945, WP_041827424.1, STND_RS08940, WP_037622990.1, 767463.3.688_15.peg, WP_011680945.1, STND_RS03340, WP_041827318.1, WP_014608473.1, STND_RS06370, WP_011225814.1, WP_011225813.1, WP_014608575.1, 767463.3.1255_20.peg, 767463.3.1512_21.peg, 767463.3.29_18.peg, 767463.3.854_21.peg